Organism: Brassica oleracea
Source: PlantRegMap (part 1 of 2)
Method: promoter motif matches that lie in conserved elements or pass the FunTFBS conservation filter

Targets with a functional binding site (FunTFBS) (866):
LOC106301336, LOC106332755, LOC106335242, LOC106311327, LOC106294614, LOC106316962, LOC106306392, LOC106342600, LOC106296905, LOC106313287, LOC106306798, LOC106299038, LOC106314944, LOC106305399, LOC106300817, LOC106294665, LOC106296914, LOC106306393, LOC106334796, LOC106304202, LOC106305432, LOC106305465, LOC106315255, LOC106331407, LOC106322971,
LOC106333273, TRNAS-GCU, LOC106306510, LOC106328866, LOC106312118, LOC106306454, LOC106296889, LOC106337274, LOC106317321, LOC106296097, LOC106343207, LOC106294503, LOC106301844, LOC106325198, LOC106342976, LOC106329714, LOC106293487, LOC106337200, LOC106318220, LOC106295046, LOC106293121, LOC106310854, LOC106300707, LOC106340365, LOC106298391,
LOC106332013, LOC106316054, LOC106329202, LOC106327584, LOC106326515, LOC106311873, LOC106334654, LOC106298850, LOC106313913, LOC106322791, LOC106340210, LOC106301954, LOC106298458, LOC106313935, LOC106294464, LOC106296323, LOC106296167, LOC106335976, LOC106317985, LOC106325949, LOC106314940, LOC106300579, LOC106293489, LOC106327421, LOC106343490,
LOC106310243, LOC106331688, LOC106314441, LOC106299795, LOC106337395, LOC106313492, LOC106300508, LOC106316028, LOC106324799, LOC106295028, LOC106316988, LOC106300038, LOC106301657, LOC106343451, LOC106294016, LOC106333323, LOC106307062, LOC106305011, LOC106328366, LOC106337349, LOC106343509, LOC106307700, LOC106295919, LOC106341619, LOC106316658,
LOC106293172, LOC106339906, LOC106316056, LOC106342932, LOC106337101, LOC106335264, LOC106325850, LOC106331756, LOC106311712, LOC106336157, LOC106314482, LOC106307202, LOC106341670, LOC106316978, LOC106337208, LOC106335534, LOC106342702, LOC106306287, LOC106317869, LOC106312605, LOC106296583, LOC106327788, LOC106304114, LOC106323829, LOC106317271,
LOC106316868, LOC106301527, LOC106309278, LOC106339454, LOC106341501, LOC106294994, LOC106306329, LOC106317616, LOC106334949, LOC106319857, LOC106295946, LOC106319047, LOC106307612, LOC106300244, LOC106295173, LOC106318822, LOC106325856, LOC106336234, LOC106292864, LOC106324358, LOC106332104, LOC106334510, LOC106336169, LOC106296899, LOC106326734,
LOC106315779, LOC106316176, LOC106319119, LOC106297903, LOC106331932, LOC106306658, LOC106341269, LOC106304038, LOC106332750, LOC106311646, LOC106300958, LOC106336990, LOC106301981, LOC106299905, LOC106310346, LOC106311937, LOC106328771, LOC106293929, LOC106343112, LOC106326338, LOC106308095, LOC106336095, LOC106328981, LOC106324755, LOC106339908,
LOC106306524, LOC106298700, LOC106332034, LOC106324803, LOC106330744, LOC106316518, LOC106342809, LOC106337477, LOC106342252, LOC106301564, LOC106295169, LOC106319388, LOC106313761, LOC106319338, LOC106342371, LOC106342538, LOC106307373, LOC106331502, LOC106303339, LOC106342265, LOC106332350, LOC106342025, LOC106318825, LOC106320163, LOC106321425,
LOC106292793, LOC106324525, LOC106303960, LOC106314508, LOC106335897, LOC106306841, LOC106334908, LOC106293421, LOC106304473, LOC106342104, LOC106323496, LOC106301411, LOC106325115, LOC106343273, LOC106335299, LOC106333489, LOC106344844, LOC106336397, LOC106325574, LOC106297075, LOC106320035, LOC106313685, LOC106344895, LOC106306229, LOC106317059,
LOC106334464, LOC106296538, LOC106343305, LOC106299022, LOC106331483, LOC106311123, LOC106302634, LOC106298561, LOC106295335, LOC106314449, LOC106309486, LOC106300939, LOC106336628, LOC106322837, LOC106337473, LOC106344315, LOC106315281, LOC106296868, LOC106320429, LOC106341821, LOC106318559, LOC106312743, LOC106329342, LOC106311498, LOC106342631,
LOC106342580, LOC106327122, LOC106304210, LOC106324619, LOC106332270, LOC106298222, LOC106339619, LOC106318608, LOC106306462, LOC106322737, LOC106335895, LOC106318188, LOC106315884, LOC106315235, LOC106295232, LOC106327145, LOC106296971, LOC106339366, LOC106316737, LOC106297842, LOC106302326, LOC106339356, LOC106327629, LOC106307020, LOC106300628,
LOC106332274, LOC106293417, LOC106330377, LOC106293730, LOC106317247, LOC106295562, LOC106325785, LOC106332529, LOC106328825, LOC106318674, LOC106312383, LOC106306968, LOC106301280, LOC106294351, LOC106328928, LOC106318347, LOC106326632, LOC106294871, LOC106318951, LOC106336459, LOC106324748, LOC106299812, LOC106315503, LOC106318558, LOC106318123,
LOC106340504, LOC106328672, LOC106298899, LOC106325021, LOC106327488, LOC106298219, LOC106319004, LOC106295694, LOC106335403, LOC106337317, LOC106312928, LOC106307040, LOC106312991, LOC106341607, LOC106301948, LOC106313838, LOC106308895, LOC106312072, LOC106322456, LOC106312659, LOC106292480, LOC106309491, LOC106344660, LOC106332101, LOC106311940,
LOC106328125, LOC106293302, LOC106308391, LOC106304267, LOC106332511, LOC106329038, LOC106299884, LOC106305486, LOC106306689, LOC106313989, LOC106312593, LOC106324361, LOC106296032, LOC106328398, LOC106296226, TRNAL-CAA, LOC106337100, LOC106297016, LOC106327493, LOC106317325, LOC106326210, LOC106296362, LOC106335212, LOC106294730, LOC106327643,
LOC106340448, LOC106326117, LOC106333023, LOC106293703, LOC106298921, LOC106294738, LOC106338573, LOC106328893, LOC106340993, LOC106303249, LOC106310125, LOC106301235, LOC106329684, LOC106328064, LOC106330176, LOC106320731, LOC106327652, LOC106331699, LOC106309498, LOC106308318, LOC106296901, LOC106325747, LOC106328716, LOC106336746, LOC106319762,
LOC106314534, LOC106313635, LOC106314600, LOC106325571, LOC106331695, LOC106336891, LOC106292818, LOC106300053, LOC106325205, TRNAP-AGG, LOC106335834, LOC106304987, LOC106305741, TRNAS-UGA, LOC106333711, LOC106307401, LOC106296033, LOC106299575, LOC106298520, LOC106313393, LOC106342652, LOC106323808, LOC106336652, LOC106310748, LOC106320235,
LOC106342617, LOC106297331, LOC106335533, LOC106310344, LOC106317806, LOC106335257, LOC106341752, LOC106295235, LOC106305981, LOC106335706, LOC106313083, LOC106319181, LOC106318025, LOC106295882, LOC106299769, LOC106315895, LOC106318061, LOC106299464, LOC106306346, LOC106334779, LOC106332688, LOC106342990, LOC106332317, LOC106334126, LOC106309120,
LOC106294993, LOC106340459, LOC106334233, LOC106317974, LOC106335891, LOC106293566, LOC106320814, LOC106311299, TRNAH-GUG, LOC106335737, LOC106306465, LOC106311033, LOC106306440, LOC106296634, LOC106341502, LOC106310175, LOC106335104, LOC106322739, LOC106327098, LOC106317837, LOC106313570, LOC106320807, LOC106328009, LOC106296006, LOC106317151,
LOC106318755, LOC106295730, LOC106303721, LOC106337580, LOC106318996, LOC106332876, LOC106339737, LOC106340657, LOC106326759, LOC106326528, LOC106298737, LOC106345008, LOC106304073, LOC106310078, LOC106319345, LOC106327313, LOC106302924, LOC106344111, LOC106306330, LOC106312258, LOC106299993, LOC106342656, LOC106341636, LOC106318191, LOC106337880,
LOC106333483, LOC106343239, LOC106307934, LOC106322578, LOC106333953, LOC106328191, LOC106293638, LOC106302193, LOC106312940, LOC106325966, LOC106340430, LOC106301878, LOC106312179, LOC106318676, LOC106302463, LOC106313844, LOC106306833, LOC106328406, LOC106339846, LOC106318148, LOC106341955, LOC106328899, LOC106298928, LOC106329550, LOC106342232,
LOC106336618, LOC106337378, LOC106295652, LOC106327218, LOC106295790, LOC106298874, LOC106315924, LOC106328809, LOC106306527, LOC106299163, LOC106326790, LOC106313389, LOC106341415, LOC106303620, LOC106336007, LOC106298794, LOC106336640, LOC106303994, LOC106326624, LOC106300389, LOC106303891, LOC106295868, LOC106345038, LOC106333297, LOC106298365,
LOC106318472, LOC106296654, LOC106292905, LOC106299350, LOC106304486, LOC106324617, LOC106319760, LOC106308479, LOC106344932, LOC106319355, LOC106292962, LOC106320652, LOC106320730, LOC106317265, LOC106302373, LOC106310521, LOC106304448, LOC106308478, LOC106306952, LOC106335412, LOC106325862, LOC106308504, LOC106296974, LOC106309702, LOC106327002,
LOC106293044, LOC106335644, LOC106321328, LOC106308258, LOC106302876, LOC106302066, LOC106300993, LOC106325352, LOC106335555, LOC106294281, LOC106314995, LOC106296011, LOC106325402, LOC106319289, LOC106319605, LOC106318589, LOC106343333, LOC106313870, LOC106307347, LOC106304211, LOC106299977, LOC106300933, LOC106331949, LOC106318344, LOC106328594,
LOC106316334, LOC106312807, LOC106326374, LOC106331569, LOC106338332, LOC106305655, LOC106345135, LOC106301317, LOC106344910, LOC106343582, LOC106317714, LOC106305256, LOC106302127, LOC106292460, LOC106320739, LOC106305921, LOC106326879, LOC106319515, LOC106316772, LOC106328257, LOC106325644, LOC106326621, LOC106305007, LOC106296409, LOC106305181,
LOC106292795, LOC106334856, LOC106313927, LOC106320587, LOC106299369, LOC106298148, LOC106326240, LOC106314022, LOC106310408, LOC106325602, LOC106306786, LOC106310831, LOC106293783, LOC106300122, LOC106335667, LOC106325620, LOC106322789, LOC106316415, LOC106318052, LOC106320938, LOC106327287, LOC106310140, LOC106317050, LOC106336829, LOC106331053,
LOC106328391, LOC106337259, LOC106328465, LOC106292317, LOC106319583, LOC106339607, LOC106298651, LOC106343840, LOC106342981, LOC106326518, LOC106343580, LOC106331454, LOC106306455, LOC106319156, LOC106329313, LOC106327033, LOC106332965, LOC106295409, LOC106296094, LOC106322555, LOC106302344, LOC106312253, LOC106295608, LOC106301344, LOC106296194,
LOC106311830, LOC106316591, LOC106300271, LOC106311080, LOC106332617, LOC106300336, LOC106334205, LOC106313000, LOC106344026, LOC106300008, LOC106318813, LOC106294598, TRNAI-AAU, LOC106316074, LOC106307230, LOC106306703, LOC106299346, LOC106320599, LOC106344747, LOC106334910, LOC106332018, LOC106304260, LOC106300339, LOC106307174, LOC106312638,
LOC106325827, LOC106319099, LOC106304337, LOC106299414, LOC106318792, LOC106340754, LOC106315974, LOC106322442, LOC106336854, LOC106318280, LOC106299018, LOC106335928, LOC106337607, LOC106312731, LOC106327253, LOC106329398, LOC106299917, LOC106317103, LOC106300300, LOC106326845, LOC106329272, LOC106331137, LOC106326757, LOC106338999, LOC106332682,
LOC106337294, LOC106335304, LOC106315450, LOC106306373, LOC106319079, LOC106335241, LOC106326337, LOC106305232, LOC106311964, LOC106328118, LOC106328244, LOC106304171, LOC106318468, TRNAF-GAA, LOC106316372, LOC106336998, LOC106314061, LOC106296885, LOC106325162, LOC106326737, LOC106294271, LOC106308291, LOC106307873, LOC106327801, LOC106293873,
LOC106343508, LOC106318787, LOC106323845, LOC106293356, LOC106327372, LOC106335430, LOC106305296, LOC106328769, LOC106303658, LOC106327340, LOC106315854, LOC106343537, LOC106328380, LOC106334587, LOC106307355, LOC106339461, LOC106317076, LOC106295613, LOC106305877, LOC106293639, LOC106307958, LOC106313054, LOC106303918, LOC106334772, LOC106300783,
LOC106310872, LOC106313147, LOC106301514, LOC106294944, LOC106295369, LOC106305091, LOC106335214, LOC106307204, LOC106314584, LOC106296233, LOC106327824, LOC106325190, LOC106329346, LOC106331508, LOC106343819, LOC106303799, LOC106299722, LOC106309816, LOC106320236, LOC106319933, LOC106332240, LOC106315594, LOC106315252, LOC106332852, LOC106310960,
LOC106340534, LOC106312596, LOC106318059, LOC106300494, LOC106335469, LOC106299536, LOC106341285, LOC106310437, LOC106329373, LOC106313815, LOC106302070, LOC106312668, LOC106314617, LOC106310685, LOC106340516, LOC106342436, LOC106321483, LOC106313175, LOC106293755, LOC106342431, LOC106316101, LOC106296236, LOC106318262, LOC106311197, LOC106301974,
LOC106300524, LOC106298873, LOC106342238, LOC106318142, LOC106295517, LOC106312853, LOC106322948, LOC106309715, LOC106306275, LOC106327315, LOC106316991, LOC106296906, LOC106303261, LOC106324954, LOC106294634, LOC106309534, LOC106312034, LOC106312574, LOC106298465, LOC106316249, LOC106325357, LOC106307013, LOC106303612, LOC106311400, LOC106335248,
LOC106301237, LOC106315806, LOC106298388, LOC106313732, LOC106328840, LOC106296120, LOC106308154, LOC106294352, LOC106296718, LOC106337326, LOC106308163, LOC106336841, LOC106336186, LOC106344465, LOC106315531, LOC106337197, LOC106320204, LOC106325796, LOC106337457, LOC106317525, LOC106315507, LOC106306933, LOC106306490, LOC106341598, LOC106311672,
LOC106343188, LOC106300014, LOC106325887, LOC106294672, LOC106309720, LOC106340022, LOC106309981, LOC106312055, LOC106309797, LOC106296518, TRNAR-ACG, LOC106335240, LOC106305536, LOC106306728, LOC106294465, LOC106305615

Targets with a motif in a conserved element (3210):
LOC106335966, LOC106307719, LOC106333360, LOC106326389, LOC106300318, LOC106299521, LOC106299054, LOC106302239, LOC106314564, LOC106308994, LOC106320614, LOC106295766, LOC106343794, LOC106304035, LOC106334859, LOC106328506, LOC106342400, LOC106336678, LOC106339431, LOC106332627, LOC106298298, LOC106325200, LOC106341388, LOC106328739, LOC106316697,
LOC106337508, LOC106323294, LOC106334342, LOC106343364, LOC106304285, LOC106300580, LOC106302300, LOC106322738, LOC106320804, LOC106335080, LOC106300427, LOC106298265, LOC106302041, LOC106318276, LOC106299933, LOC106343562, LOC106317213, LOC106322482, LOC106342172, LOC106326169, LOC106298722, LOC106336590, LOC106317533, LOC106311766, LOC106306447,
LOC106318780, LOC106334249, LOC106320208, LOC106318581, LOC106326620, LOC106320972, LOC106300378, LOC106318497, LOC106331947, LOC106294974, LOC106301102, LOC106341745, LOC106329306, LOC106342957, LOC106318212, LOC106316805, LOC106340392, LOC106325566, LOC106332513, LOC106325078, LOC106304915, LOC106331176, LOC106327991, LOC106342226, TRNAA-AGC,
LOC106334343, LOC106316100, LOC106328393, LOC106300775, LOC106318445, LOC106292745, LOC106300867, LOC106312323, LOC106299217, LOC106324653, LOC106315571, LOC106336999, LOC106313536, LOC106325825, LOC106333156, LOC106315812, LOC106306577, LOC106325286, LOC106334403, LOC106297698, LOC106329222, LOC106301517, LOC106334316, LOC106304934, LOC106327702,
LOC106307634, LOC106316147, LOC106317272, LOC106307723, LOC106342581, LOC106310514, LOC106296448, LOC106300392, LOC106322919, LOC106335314, LOC106328140, LOC106312809, LOC106295891, LOC106296079, LOC106296886, LOC106295836, LOC106316110, LOC106297322, LOC106305209, LOC106341025, LOC106292657, LOC106336548, LOC106318739, LOC106336277, LOC106301211,
LOC106308973, LOC106316256, LOC106326923, LOC106328814, LOC106306244, LOC106342071, LOC106295264, LOC106311772, LOC106343474, LOC106336553, LOC106306211, LOC106304984, LOC106316819, LOC106327300, LOC106306293, LOC106332005, LOC106296854, LOC106310585, LOC106294529, LOC106313881, LOC106322748, LOC106300950, LOC106326034, LOC106325629, LOC106345000,
LOC106300687, LOC106327932, LOC106301391, LOC106320165, LOC106343014, LOC106313485, LOC106315587, LOC106331363, LOC106314512, LOC106342043, LOC106295229, LOC106344505, TRNAY-GUA, LOC106328279, LOC106295521, LOC106326549, LOC106340248, LOC106304252, LOC106301963, LOC106304643, LOC106293918, LOC106344469, LOC106296977, LOC106334865, LOC106337182,
LOC106327622, LOC106332610, LOC106319710, LOC106316953, LOC106325583, LOC106326611, LOC106309983, LOC106310796, LOC106323061, LOC106295412, LOC106312995, LOC106333053, LOC106319948, LOC106319394, LOC106312835, LOC106326398, LOC106300946, LOC106317681, LOC106327658, LOC106319343, LOC106331701, LOC106320779, LOC106304591, LOC106328287, LOC106321354,
LOC106332681, LOC106294525, LOC106339987, LOC106305785, LOC106317410, LOC106309626, LOC106325517, LOC106336674, LOC106328163, LOC106305957, LOC106306147, LOC106293528, LOC106342467, LOC106299922, rrn18, LOC106309621, LOC106295141, LOC106318460, LOC106330290, LOC106334963, LOC106337076, LOC106316455, LOC106293580, LOC106296644, LOC106328642,
LOC106310780, LOC106327371, LOC106334835, LOC106300352, LOC106342401, LOC106293539, LOC106339582, LOC106309457, LOC106322809, LOC106342603, LOC106295308, LOC106315686, LOC106327820, LOC106328669, TRNAQ-CUG, LOC106315009, LOC106314265, LOC106292871, LOC106311439, LOC106298450, LOC106337179, LOC106310632, LOC106317420, LOC106300448, LOC106320234,
LOC106320796, LOC106337497, LOC106311973, LOC106328955, LOC106321218, LOC106343653, LOC106317742, TRNAT-AGU, LOC106344218, LOC106342755, LOC106303370, LOC106328853, LOC106313769, LOC106331556, LOC106319858, LOC106313779, LOC106318314, LOC106343191, LOC106300357, LOC106325170, LOC106310995, LOC106317849, LOC106300109, LOC106319378, LOC106298757,
LOC106318310, LOC106324278, LOC106307956, LOC106320361, LOC106331442, LOC106344083, LOC106337916, LOC106300878, LOC106328479, LOC106306149, LOC106341256, LOC106313328, LOC106327594, LOC106326445, LOC106292714, LOC106324868, LOC106330297, LOC106314487, LOC106308181, LOC106292704, LOC106300360, LOC106326384, LOC106322478, LOC106342440, LOC106295870,
LOC106340656, LOC106309572, LOC106318428, LOC106319359, LOC106335001, LOC106324784, LOC106306583, LOC106312724, LOC106329193, LOC106312236, LOC106328508, LOC106314077, LOC106342076, LOC106312906, LOC106332780, LOC106335889, LOC106298380, LOC106296984, LOC106309576, LOC106331985, LOC106294887, LOC106307686, LOC106325230, LOC106309458, LOC106316585,
LOC106335416, LOC106301377, LOC106310735, LOC106336014, LOC106313835, LOC106296607, LOC106316017, LOC106342857, LOC106293203, LOC106294834, LOC106299728, LOC106336297, LOC106342847, LOC106296315, LOC106329938, LOC106332206, LOC106308234, LOC106327222, LOC106297984, LOC106311840, LOC106306579, LOC106304621, LOC106319508, LOC106343766, LOC106337279,
LOC106306367, LOC106303741, LOC106331338, LOC106313819, LOC106306202, LOC106340279, LOC106314071, LOC106308032, LOC106344865, LOC106293668, LOC106339102, LOC106339683, LOC106301854, LOC106312283, LOC106313190, LOC106293098, LOC106306843, LOC106315303, LOC106301792, LOC106303862, LOC106325869, LOC106324742, LOC106302265, LOC106325385, LOC106315530,
LOC106312529, LOC106319728, LOC106328167, LOC106318369, LOC106294078, LOC106310823, LOC106323014, LOC106341747, LOC106305762, LOC106297080, LOC106307186, LOC106325673, LOC106313700, LOC106310036, LOC106304159, LOC106309788, LOC106292466, LOC106327152, LOC106341978, LOC106320588, LOC106315307, LOC106319115, LOC106300359, LOC106302162, LOC106335861,
LOC106300576, LOC106335475, LOC106342311, LOC106318376, LOC106300717, LOC106308086, LOC106327521, LOC106309298, LOC106295725, LOC106301876, LOC106318048, LOC106340568, LOC106325635, orf120a, LOC106336417, LOC106328049, LOC106297085, LOC106294752, LOC106318734, orf109, LOC106331951, LOC106329126, LOC106312653, LOC106312000, LOC106324983,
LOC106322723, LOC106299909, LOC106303614, LOC106295754, LOC106322681, LOC106329182, LOC106299607, LOC106308130, LOC106303762, LOC106309930, LOC106334786, LOC106332285, LOC106337224, LOC106342348, LOC106308600, LOC106308247, LOC106322207, LOC106319683, LOC106317999, LOC106300994, LOC106339156, LOC106340971, LOC106306897, LOC106325192, LOC106333047,
LOC106312324, LOC106334502, LOC106341976, LOC106315476, LOC106331759, LOC106312806, LOC106324934, LOC106293887, LOC106318793, LOC106334348, LOC106325413, LOC106312920, LOC106332520, LOC106316611, LOC106320876, LOC106311440, LOC106301446, LOC106337291, LOC106325645, LOC106300885, LOC106343199, LOC106321325, LOC106310362, LOC106330420, LOC106310990,
LOC106334854, LOC106326735, LOC106292510, LOC106309787, LOC106294618, LOC106336559, LOC106298792, LOC106339631, LOC106312794, LOC106333449, LOC106322573, LOC106300988, LOC106327424, LOC106292843, LOC106327484, LOC106296734, LOC106335998, LOC106310269, LOC106310130, LOC106336808, LOC106301065, LOC106325061, LOC106327082, LOC106327792, LOC106336975,
LOC106318198, LOC106303686, LOC106318896, LOC106325843, LOC106294833, LOC106336240, LOC106333106, LOC106320332, LOC106307675, LOC106319105, LOC106300601, LOC106327916, LOC106344301, LOC106313864, LOC106292796, LOC106306208, LOC106326231, LOC106306282, LOC106330034, LOC106332177, LOC106339923, LOC106324844, TRNAR-UCG, LOC106338975, LOC106322930,
LOC106300005, LOC106310410, LOC106341690, LOC106308031, LOC106306361, LOC106319138, LOC106307922, LOC106296276, LOC106332306, LOC106310927, LOC106329512, LOC106300214, LOC106303882, LOC106294043, LOC106343543, LOC106306735, LOC106311497, LOC106300544, LOC106326360, LOC106310670, LOC106328620, LOC106336588, LOC106293212, LOC106318131, LOC106316492,
LOC106340810, LOC106332888, LOC106318594, LOC106331835, LOC106309287, LOC106315539, LOC106335400, LOC106313321, LOC106341212, LOC106336222, LOC106334101, LOC106296489, LOC106297047, LOC106301627, LOC106293435, LOC106334304, LOC106329414, LOC106325063, LOC106343735, LOC106336883, LOC106344647, LOC106318815, LOC106318783, LOC106316804, LOC106323232,
LOC106334790, LOC106307776, LOC106312727, LOC106335655, LOC106325255, LOC106344914, LOC106332293, LOC106306517, LOC106296960, LOC106304104, LOC106341917, LOC106343018, LOC106336577, LOC106334901, LOC106342624, LOC106305514, LOC106306802, LOC106327848, LOC106298271, LOC106300354, LOC106322726, LOC106324785, LOC106337872, LOC106339302, LOC106326105,
LOC106295614, LOC106318157, LOC106298823, LOC106295759, LOC106311847, LOC106325113, LOC106322792, LOC106333383, LOC106318806, LOC106306618, LOC106308022, LOC106305760, LOC106317828, LOC106295238, LOC106294863, LOC106313726, LOC106331620, LOC106293695, LOC106311383, LOC106293054, LOC106300417, LOC106315080, LOC106313574, LOC106335456, LOC106336345,
LOC106320877, LOC106317267, LOC106307220, LOC106337102, LOC106339545, LOC106299824, LOC106325384, LOC106310758, LOC106292166, LOC106313787, LOC106328482, LOC106336012, LOC106323243, LOC106343627, LOC106332772, LOC106325697, LOC106316788, LOC106313842, LOC106322751, LOC106332429, LOC106307166, LOC106295446, LOC106313227, LOC106312691, LOC106334225,
LOC106327070, LOC106341344, LOC106317818, orf125, LOC106334852, LOC106337032, LOC106331624, LOC106296000, LOC106299442, LOC106318392, LOC106316254, LOC106342108, LOC106319318, LOC106303509, LOC106332753, LOC106340745, LOC106335085, LOC106328940, LOC106316200, LOC106328309, LOC106295860, LOC106318757, LOC106313766, LOC106327355, LOC106339856,
LOC106311842, LOC106296244, LOC106313014, LOC106299489, LOC106331629, LOC106335120, LOC106332241, LOC106293581, LOC106309995, LOC106328200, LOC106327206, LOC106327540, LOC106312767, LOC106318549, LOC106331790, LOC106306355, LOC106297326, LOC106300466, LOC106335182, LOC106296199, LOC106343263, LOC106332741, LOC106308254, LOC106318768, LOC106344851,
LOC106321335, LOC106299980, LOC106325316, LOC106292663, LOC106298798, LOC106328623, LOC106312333, LOC106296651, LOC106312089, LOC106315727, LOC106327492, LOC106326455, LOC106332963, LOC106295983, LOC106331400, LOC106318765, LOC106301215, LOC106296398, LOC106307669, LOC106302151, LOC106312752, LOC106341091, LOC106312763, LOC106334332, LOC106307724,
LOC106333067, LOC106327345, LOC106334785, LOC106320899, LOC106338328, LOC106334671, LOC106333155, LOC106336745, LOC106331424, LOC106321043, LOC106308070, LOC106306066, LOC106317805, LOC106311938, LOC106343456, LOC106325498, LOC106309558, LOC106336983, LOC106293899, LOC106307636, LOC106294658, LOC106344232, LOC106300099, LOC106314462, LOC106295023,
LOC106296838, LOC106299193, LOC106332165, LOC106332626, LOC106325052, LOC106301928, LOC106333609, LOC106331969, LOC106317374, LOC106331510, LOC106308013, LOC106325403, LOC106336528, LOC106339192, LOC106326695, LOC106329745, LOC106326935, LOC106339395, LOC106318767, LOC106325081, LOC106308158, LOC106300042, LOC106316136, LOC106313399, LOC106312494,
LOC106309528, LOC106308629, LOC106321153, LOC106317798, LOC106309655, LOC106313092, LOC106325028, LOC106309912, LOC106324713, LOC106313676, TRNAC-GCA, LOC106296860, LOC106319351, LOC106320460, LOC106300653, LOC106314163, LOC106326403, LOC106326995, LOC106342958, LOC106306710, LOC106316732, LOC106306322, LOC106340489, LOC106339863, LOC106292288,
LOC106306422, LOC106337261, LOC106294838, LOC106294757, LOC106298937, LOC106344096, LOC106294430, LOC106328570, LOC106316150, LOC106313744, LOC106316233, LOC106342133, LOC106313119, LOC106320334, LOC106316321, LOC106312247, LOC106341482, LOC106301057, LOC106328171, LOC106310477, LOC106334990, LOC106326670, LOC106334966, LOC106297670, LOC106300075,
LOC106344802, LOC106310349, LOC106335872, LOC106300268, LOC106342341, LOC106344325, LOC106335754, LOC106328432, LOC106319176, LOC106336349, LOC106312624, LOC106307261, LOC106332437, LOC106300228, LOC106293445, LOC106292456, LOC106328595, LOC106322826, LOC106307408, LOC106319167, LOC106313466, LOC106343466, LOC106332791, LOC106344119, LOC106298552,
LOC106295093, LOC106307905, LOC106343557, LOC106321836, LOC106294344, LOC106328177, LOC106305442, LOC106300861, LOC106343414, LOC106318769, LOC106333783, LOC106294676, LOC106304360, LOC106340824, LOC106309569, LOC106307988, LOC106336515, LOC106306567, LOC106336641, LOC106298155, LOC106336292, LOC106343408, LOC106306917, LOC106306215, LOC106327849,
LOC106335064, LOC106327397, LOC106312859, LOC106333265, LOC106319900, LOC106305932, LOC106320581, LOC106342582, TRNAD-GUC, LOC106304058, LOC106310821, LOC106302274, LOC106323895, LOC106333453, LOC106313663, LOC106313494, LOC106306588, LOC106295863, LOC106300989, LOC106329200, LOC106316459, LOC106344001, LOC106334514, LOC106328838, LOC106296249,
LOC106328758, LOC106304830, LOC106336433, LOC106306110, LOC106305771, LOC106305868, LOC106305538, TRNAP-UGG, LOC106296587, LOC106312885, LOC106317455, LOC106312037, LOC106313336, LOC106327794, LOC106334951, LOC106327440, LOC106307929, LOC106302059, LOC106301366, LOC106328112, LOC106335823, LOC106305856, LOC106319064, LOC106326433, LOC106315485,
LOC106307775, LOC106316060, LOC106295513, LOC106299590, LOC106329549, LOC106328971, LOC106331945, TRNAM-CAU, LOC106301238, LOC106335523, LOC106305366, LOC106305723, LOC106332630, LOC106339740, LOC106332304, LOC106339593, LOC106294021, LOC106330947, LOC106342481, LOC106293671, LOC106329067, LOC106311948, LOC106331936, LOC106304230, LOC106301980,
LOC106312497, LOC106313239, LOC106294845, LOC106326507, LOC106305336, LOC106319031, LOC106310476, LOC106292586, LOC106327646, LOC106300887, LOC106299296, LOC106324264, LOC106315553, LOC106312788, LOC106300514, LOC106328436, LOC106339703, LOC106306745, LOC106318512, LOC106316997, LOC106306299, LOC106305083, LOC106300615, LOC106307916, LOC106327185,
LOC106343033, LOC106293390, LOC106295070, LOC106293274, LOC106297175, LOC106294619, LOC106344998, LOC106319212, LOC106316272, LOC106332249, LOC106343510, LOC106323759, LOC106295913, LOC106317384, LOC106326941, LOC106299246, LOC106297479, LOC106305224, LOC106327934, LOC106317600, LOC106312409, LOC106342961, LOC106326907, LOC106308364, LOC106312491,
LOC106328846, LOC106305874, LOC106327924, LOC106303301, LOC106300844, LOC106333817, LOC106306869, LOC106296460, LOC106320243, LOC106306973, LOC106339524, LOC106294836, LOC106317786, LOC106327425, LOC106309109, LOC106293641, LOC106335472, LOC106311155, orf108a, LOC106335943, LOC106313752, LOC106315844, LOC106296800, LOC106307781, LOC106298449,
LOC106306893, LOC106310066, LOC106319029, LOC106295768, LOC106326916, LOC106317855, LOC106319423, LOC106304368, LOC106321143, LOC106292507, LOC106337475, LOC106313341, LOC106331907, LOC106327072, LOC106315591, LOC106335558, LOC106322714, LOC106293634, LOC106306780, LOC106308513, LOC106302102, LOC106306467, LOC106316057, LOC106296631, LOC106315939,
LOC106320019, LOC106304233, LOC106304727, LOC106296198, LOC106309583, LOC106335449, LOC106343907, LOC106311926, LOC106326523, LOC106343229, LOC106296520, LOC106343782, LOC106294839, LOC106328730, LOC106309157, LOC106300992, LOC106337781, LOC106321077, LOC106335258, LOC106337432, LOC106339517, LOC106329941, LOC106331389, LOC106294040, LOC106343288,
LOC106328887, LOC106334628, LOC106295925, LOC106328211, LOC106325970, LOC106342264, LOC106329560, LOC106294160, LOC106326762, LOC106316140, LOC106318932, LOC106316934, LOC106300226, LOC106321658, LOC106300447, LOC106303944, LOC106333290, LOC106294851, LOC106305994, LOC106295763, LOC106333241, LOC106342717, LOC106339349, LOC106310348, LOC106313130,
LOC106300334, LOC106300650, LOC106335349, LOC106315456, LOC106342086, LOC106327383, LOC106340738, LOC106293984, LOC106341876, LOC106320046, LOC106328412, LOC106342944, LOC106321334, LOC106318178, LOC106336149, LOC106309480, LOC106318268, LOC106343503, LOC106339678, LOC106317888, LOC106327463, LOC106327114, LOC106309975, LOC106336269, LOC106315114,
LOC106301062, LOC106300696, LOC106331731, LOC106317253, LOC106302632, LOC106316356, LOC106340569, LOC106337813, LOC106315644, LOC106292567, LOC106344381, LOC106312414, LOC106332584, LOC106332490, LOC106323909, LOC106334806, LOC106304219, LOC106333344, LOC106304517, LOC106299773, LOC106293872, LOC106342751, LOC106301175, LOC106301023, LOC106293754,
LOC106327617, LOC106300044, LOC106311315, LOC106300724, LOC106316722, LOC106337399, LOC106294872, LOC106331765, LOC106304869, LOC106318146, LOC106341347, LOC106306418, LOC106296592, LOC106311353, LOC106333692, LOC106340771, LOC106320398, LOC106323724, LOC106323859, LOC106333898, LOC106325717, LOC106319552, LOC106342625, LOC106300034, LOC106327812

Regulon: LOC106296335 targets
Product: protein BASIC PENTACYSTEINE6
